AGORA2 Collinsella massiliensis An5: Purine synthesis
Organism: Collinsella massiliensis An5
11 reactions and 9 genes.

1. adenylsuccinate lyase (ADSL1r), EC 4.3.2.2
   N6-(1,2-Dicarboxyethyl)-AMP ⇌ AMP + Fumarate  (cytosol)
   Genes: B5G02_RS01005

2. adenylosuccinate lyase (ADSL2r), EC 4.3.2.2
   (S)-2-[5-Amino-1-(5-phospho-D-ribosyl)imidazole-4-carboxamido]succinate ⇌ 5-Amino-1-(5-Phospho-D-ribosyl)imidazole-4-carboxamide + Fumarate  (cytosol)
   Genes: B5G02_RS01005

3. Phosphoribosylaminoimidazolecarboxamide Formyltransferase (AICART), EC 2.1.2.3
   10-Formyltetrahydrofolate + 5-Amino-1-(5-Phospho-D-ribosyl)imidazole-4-carboxamide ⇌ 5-Formamido-1-(5-phospho-D-ribosyl)imidazole-4-carboxamide + 5,6,7,8-Tetrahydrofolate  (cytosol)
   Genes: B5G02_RS05075 and B5G02_RS05075

4. IMP Cyclohydrolase (IMPC), EC 2.1.2.3, 3.5.4.10
   Water + IMP ⇌ 5-Formamido-1-(5-phospho-D-ribosyl)imidazole-4-carboxamide  (cytosol)
   Genes: B5G02_RS05075 and B5G02_RS05075

5. Glutamine Phosphoribosyldiphosphate Amidotransferase (GLUPRT), EC 2.4.2.14
   L-glutamine + Water + 5-Phospho-alpha-D-ribose 1-diphosphate → L-glutamate + Diphosphate + 5-Phospho-beta-D-ribosylamine  (cytosol)
   Genes: B5G02_RS02365

6. phosphoribosylglycinamide synthetase (PRAGS), EC 6.3.4.13
   ATP + Glycine + 5-Phospho-beta-D-ribosylamine → ADP + N1-(5-Phospho-D-ribosyl)glycinamide + proton + hydrogenphosphate  (cytosol)
   Genes: B5G02_RS05890

7. phosphoribosylglycinamide formyltransferase, irreversible (GARFTi), EC 2.1.2.2
   10-Formyltetrahydrofolate + N1-(5-Phospho-D-ribosyl)glycinamide → N2-Formyl-N1-(5-phospho-D-ribosyl)glycinamide + proton + 5,6,7,8-Tetrahydrofolate  (cytosol)
   Genes: B5G02_RS01400

8. Phosphoribosylformylglycinamidine Synthase (PRFGS), EC 6.3.5.3
   ATP + N2-Formyl-N1-(5-phospho-D-ribosyl)glycinamide + L-glutamine + Water → ADP + 2-(Formamido)-N1-(5-phospho-D-ribosyl)acetamidine + L-glutamate + proton + hydrogenphosphate  (cytosol)
   Genes: unknown gene and B5G02_RS06980 and B5G02_RS06980

9. phosphoribosylaminoimidazole synthase (PRAIS), EC 6.3.3.1
   ATP + 2-(Formamido)-N1-(5-phospho-D-ribosyl)acetamidine → ADP + 5-amino-1-(5-phospho-D-ribosyl)imidazole + 2 proton + hydrogenphosphate  (cytosol)
   Genes: B5G02_RS01395

10. Phosphoribosylaminoimidazole carboxylase (AIRC4), EC 4.1.1.21
   5-amino-1-(5-phospho-D-ribosyl)imidazole + ATP + Bicarbonate → 5-amino-1-(5-phospho-D-ribosyl)imidazole-4-carboxylate + ADP + proton + hydrogenphosphate  (cytosol)
   Genes: unknown gene and B5G02_RS01025

11. phosphoribosylaminoimidazolesuccinocarboxamide synthase (PRASCSi), EC 6.3.2.6
   5-amino-1-(5-phospho-D-ribosyl)imidazole-4-carboxylate + L-aspartate + ATP → (S)-2-[5-Amino-1-(5-phospho-D-ribosyl)imidazole-4-carboxamido]succinate + ADP + proton + hydrogenphosphate  (cytosol)
   Genes: B5G02_RS00975

Genes: B5G02_RS01005, B5G02_RS05075, B5G02_RS01025, B5G02_RS01400, B5G02_RS02365, B5G02_RS05890, B5G02_RS01395, B5G02_RS00975, B5G02_RS06980